L-lysine biosynthesis via DAP pathway in Hydromonas duriensis

Class: Amino-acid biosynthesis. Proteins placed by automatic annotation (unreviewed entries).

Sub-pathway: (S)-tetrahydrodipicolinate from L-aspartate
Step 1 of 4: aspartate kinase (EC 2.7.2.4). Genes: DFR44_11129 (A0A4V6PY35)
  L-aspartate + ATP = 4-phospho-L-aspartate + ADP [RHEA:23776]
Step 2 of 4: aspartate-semialdehyde dehydrogenase (EC 1.2.1.11). Genes: asd (DFR44_10783, A0A4R6Y8W4)
  L-aspartate 4-semialdehyde + phosphate + NADP(+) = 4-phospho-L-aspartate + NADPH + H(+) [RHEA:24284]
Step 3 of 4: 4-hydroxy-tetrahydrodipicolinate synthase (EC 4.3.3.7). Genes: dapA (DFR44_1049, A0A4R6YA04)
  L-aspartate 4-semialdehyde + pyruvate = (2S,4S)-4-hydroxy-2,3,4,5-tetrahydrodipicolinate + H2O + H(+) [RHEA:34171]
Step 4 of 4: 4-hydroxy-tetrahydrodipicolinate reductase (EC 1.17.1.8). Genes: dapB (DFR44_10428, A0A4R6YA18)
  (S)-2,3,4,5-tetrahydrodipicolinate + NAD(+) + H2O = (2S,4S)-4-hydroxy-2,3,4,5-tetrahydrodipicolinate + NADH + H(+) [RHEA:35323]
  (S)-2,3,4,5-tetrahydrodipicolinate + NADP(+) + H2O = (2S,4S)-4-hydroxy-2,3,4,5-tetrahydrodipicolinate + NADPH + H(+) [RHEA:35331]

Sub-pathway: LL-2,6-diaminopimelate from (S)-tetrahydrodipicolinate (succinylase route)
Step 1 of 3: 2,3,4,5-tetrahydropyridine-2,6-dicarboxylate N-succinyltransferase (EC 2.3.1.117). Genes: dapD (DFR44_10646, A0A4R6Y987)
  (S)-2,3,4,5-tetrahydrodipicolinate + succinyl-CoA + H2O = (S)-2-succinylamino-6-oxoheptanedioate + CoA [RHEA:17325]
Step 3 of 3: succinyl-diaminopimelate desuccinylase (EC 3.5.1.18). Genes: dapE (DFR44_1045, A0A4R6Y9U1)
  N-succinyl-(2S,6S)-2,6-diaminopimelate + H2O = (2S,6S)-2,6-diaminopimelate + succinate [RHEA:22608]

Sub-pathway: DL-2,6-diaminopimelate from LL-2,6-diaminopimelate
Step 1 of 1: diaminopimelate epimerase (EC 5.1.1.7). Genes: dapF (DFR44_10529, A0A4R6Y9J0)
  (2S,6S)-2,6-diaminopimelate = meso-2,6-diaminopimelate [RHEA:15393]

Sub-pathway: L-lysine from DL-2,6-diaminopimelate
Step 1 of 1: diaminopimelate decarboxylase (EC 4.1.1.20). Genes: lysA (DFR44_10967, A0A4R6Y838)
  meso-2,6-diaminopimelate + H(+) = L-lysine + CO2 [RHEA:15101]
